Organism: Zea mays
Source: MapMan bin assignment (MapMan store resource 537)

Genes assigned to this bin (1):
- LOC100193522 (uncharacterized LOC100193522)

MapMan bin: Lipid metabolism > glycerolipid metabolism > glycerolipid degradation > glycerol metabolism > glycerol kinase
Identifier: 5.2.10.3.2
Parent bin: Lipid metabolism > glycerolipid metabolism > glycerolipid degradation > glycerol metabolism
